A KEGG organism pathway
Organism: Phototrophicus methaneseepsis (Prokaryotes > Bacteria > Chloroflexota > Phototrophicus)
The steps and any description are KEGG's general ones. This genome's genes are matched to them by orthology.

Genes:
  G4Y79_08060: glycosyltransferase family 9 protein [K02843; EC 2.4.99.24]

This pathway is Lipopolysaccharide biosynthesis - Phototrophicus methaneseepsis.
KEGG pathway pmet00540
Class: Metabolism > Glycan biosynthesis and metabolism
